L-arginine degradation via ADI pathway in Micromonospora cremea

Class: Amino-acid degradation. Proteins placed by automatic annotation (unreviewed entries).

Sub-pathway: carbamoyl phosphate from L-arginine
Step 1 of 2: arginine deiminase (EC 3.5.3.6). Genes: arcA (SAMN04489832_4657, A0A1N5ZYU1)
  L-arginine + H2O = L-citrulline + NH4(+) [RHEA:19597]
